Organism: Kocuria coralli. Proteins placed by automatic annotation (unreviewed entries).

Sub-pathway: CO(2) and NH(3) from urea (urease route)
Step 1 of 1: urease (EC 3.5.1.5). Genes: ureA (FCK90_09745, A0A5J5KW18), ureC (FCK90_09755, A0A5J5KWB8)
  urea + 2 H2O + H(+) = hydrogencarbonate + 2 NH4(+) [RHEA:20557]

Pathway: urea degradation (nitrogen metabolism) in Kocuria coralli.
